Oleoresin monoterpene volatiles biosynthesis

Organism: Phoenix dactylifera
Source: Plant Reactome R-PDA-1119593; GO: monoterpene biosynthetic process (GO:0043693)

Inferred computationally, by protein orthology, from the curated rice pathway; names of forms and residue numbers follow that pathway's proteins.

Part of: Secondary metabolism

Steps:

1. (-)-(4S)-limonene synthase
Equation: GPP → (-)-limonene + PPi
Takes place in: plastid stroma
Catalyst: Homologues of exostosin family protein (LOC_OS01G01780.1), (4S)-limonene synthase activity (EC 4.2.3.16)
Where:
  GPP = geranyl diphosphate
  (-)-limonene = (4S)-limonene
  Homologues of exostosin family protein (LOC_OS01G01780.1) = any of PDK_30s705371g002, PDK_30s843291g005, PDK_30s996891g004

Participating genes (3): PDK_30s705371g002, PDK_30s843291g005, PDK_30s996891g004